One carbon pool by folate - Ectobacillus sp. JY-23
KEGG pathway ecto00670
Organism: Ectobacillus sp. JY-23 (Prokaryotes > Bacteria > Bacilli > Ectobacillus)
The steps and any description are KEGG's general ones. This genome's genes are matched to them by orthology.
Class: Metabolism > Metabolism of cofactors and vitamins

C1-unit interconversion, prokaryotes (module M00140, partly present)
(1) Tetrahydrofolate <=> 5,10-Methylenetetrahydrofolate. 5,10-Methylenetetrahydrofolate + Glycine + H2O <=> Tetrahydrofolate + L-Serine (R00945, EC 2.1.2.1). Catalysed by glycine hydroxymethyltransferase: MUG87_11650.
(2) 5,10-Methylenetetrahydrofolate <=> 5,10-Methenyltetrahydrofolate. 5,10-Methylenetetrahydrofolate + NADP+ <=> 5,10-Methenyltetrahydrofolate + NADPH (R01220, EC 1.5.1.5). Catalysed by methylenetetrahydrofolate dehydrogenase (NADP+) / methenyltetrahydrofolate cyclohydrolase: folD (MUG87_07515).
(3) 5,10-Methenyltetrahydrofolate <=> 10-Formyltetrahydrofolate. 5,10-Methenyltetrahydrofolate + H2O <=> 10-Formyltetrahydrofolate + H+ (R01655, EC 3.5.4.9). Catalysed by methylenetetrahydrofolate dehydrogenase (NADP+) / methenyltetrahydrofolate cyclohydrolase: folD.
(4) 10-Formyltetrahydrofolate <=> Tetrahydrofolate. Reaction R00943. No gene is listed for this step.

Further reactions
L-Cystathionine => L-Cysteine. L-Cystathionine + H2O <=> L-Cysteine + Ammonia + 2-Oxobutanoate (R01001, EC 4.4.1.1). Catalysed by cystathionine gamma-lyase / homocysteine desulfhydrase: MUG87_08350.
L-Methionine => S-Adenosyl-L-methionine. Orthophosphate + Diphosphate + S-Adenosyl-L-methionine <=> ATP + L-Methionine + H2O (R00177, EC 2.5.1.6). Catalysed by S-adenosylmethionine synthetase: metK (MUG87_09900).
5-Methyltetrahydrofolate <=> Tetrahydrofolate. 5-Methyltetrahydrofolate + L-Homocysteine <=> Tetrahydrofolate + L-Methionine (R00946, EC 2.1.1.13). Catalysed by 5-methyltetrahydrofolate--homocysteine methyltransferase: metH (MUG87_07840); methionine synthase / methylenetetrahydrofolate reductase (NADH): MUG87_07845.
Tetrahydrofolate <=> 5,10-Methylenetetrahydrofolate. [Protein]-S8-aminomethyldihydrolipoyllysine + Tetrahydrofolate <=> Dihydrolipoylprotein + 5,10-Methylenetetrahydrofolate + Ammonia (R04125, EC 2.1.2.10). Catalysed by glycine cleavage system T protein (aminomethyltransferase): gcvT (MUG87_07695).
5,10-Methylenetetrahydrofolate <=> Dihydrofolate. dUMP + 5,10-Methylenetetrahydrofolate <=> Dihydrofolate + dTMP (R02101, EC 2.1.1.45). Catalysed by thymidylate synthase: MUG87_01530.
Dihydrofolate <=> Tetrahydrofolate. Tetrahydrofolate + NAD+ <=> Dihydrofolate + NADH + H+ (R00936, EC 1.5.1.3). Catalysed by dihydrofolate reductase: MUG87_01545.
Dihydrofolate <=> Tetrahydrofolate. Tetrahydrofolate + NADP+ <=> Dihydrofolate + NADPH + H+ (R00939, EC 1.5.1.3). Catalysed by dihydrofolate reductase: MUG87_01545.
5,10-Methylenetetrahydrofolate => 5-Methyltetrahydrofolate. 5-Methyltetrahydrofolate + NAD+ <=> 5,10-Methylenetetrahydrofolate + NADH + H+ (R07168, EC 1.5.1.54). Catalysed by methionine synthase / methylenetetrahydrofolate reductase (NADH): MUG87_07845.
5,10-Methenyltetrahydrofolate => Folinic acid. Folinic acid <=> 5,10-Methenyltetrahydrofolate + H2O (R02300, EC 2.1.2.10). Catalysed by glycine cleavage system T protein (aminomethyltransferase): gcvT.
Folinic acid => 5,10-Methenyltetrahydrofolate. ATP + Folinic acid + H+ <=> ADP + Orthophosphate + 5,10-Methenyltetrahydrofolate (R02301, EC 6.3.3.2). Catalysed by 5-formyltetrahydrofolate cyclo-ligase: MUG87_07895.
5,10-Methenyltetrahydrofolate => Tetrahydrofolate. 5'-Phosphoribosylglycinamide + 5,10-Methenyltetrahydrofolate + H2O <=> 5'-Phosphoribosyl-N-formylglycinamide + Tetrahydrofolate (R04326, EC 2.1.2.2). Catalysed by phosphoribosylglycinamide formyltransferase 1: purN (MUG87_14025).
10-Formyltetrahydrofolate => Tetrahydrofolate. 10-Formyltetrahydrofolate + H2O <=> Formate + Tetrahydrofolate (R00944, EC 3.5.1.10). Catalysed by formyltetrahydrofolate deformylase: purU (MUG87_14175).
10-Formyltetrahydrofolate <=> Tetrahydrofolate. 10-Formyltetrahydrofolate + 5'-Phosphoribosylglycinamide <=> Tetrahydrofolate + 5'-Phosphoribosyl-N-formylglycinamide (R04325, EC 2.1.2.2). Catalysed by phosphoribosylglycinamide formyltransferase 1: purN.
10-Formyltetrahydrofolate <=> Tetrahydrofolate. 10-Formyltetrahydrofolate + 1-(5'-Phosphoribosyl)-5-amino-4-imidazolecarboxamide <=> Tetrahydrofolate + 1-(5'-Phosphoribosyl)-5-formamido-4-imidazolecarboxamide (R04560, EC 2.1.2.3). Catalysed by phosphoribosylaminoimidazolecarboxamide formyltransferase / IMP cyclohydrolase: purH (MUG87_14030).
Folate => Tetrahydrofolate. Tetrahydrofolate + 2 NAD+ <=> Folate + 2 NADH + 2 H+ (R00937, EC 1.5.1.3). Catalysed by dihydrofolate reductase: MUG87_01545.
Folate => Tetrahydrofolate. Tetrahydrofolate + 2 NADP+ <=> Folate + 2 NADPH + 2 H+ (R00940, EC 1.5.1.3). Catalysed by dihydrofolate reductase: MUG87_01545.
Folate <=> Dihydrofolate. Dihydrofolate + NAD+ <=> Folate + NADH + H+ (R02235, EC 1.5.1.3). Catalysed by dihydrofolate reductase: MUG87_01545.
Folate <=> Dihydrofolate. Dihydrofolate + NADP+ <=> Folate + NADPH + H+ (R02236, EC 1.5.1.3). Catalysed by dihydrofolate reductase: MUG87_01545.

Other genes on the map
gcvPA (MUG87_07690): aminomethyl-transferring glycine dehydrogenase subunit GcvPA [K00282; EC 1.4.4.2]
gcvPB (MUG87_07685): aminomethyl-transferring glycine dehydrogenase subunit GcvPB [K00283; EC 1.4.4.2]
lpdA (MUG87_06615): dihydrolipoyl dehydrogenase [K00382; EC 1.8.1.4]
lpdA (MUG87_07430): dihydrolipoyl dehydrogenase [K00382; EC 1.8.1.4]
gcvH (MUG87_10495): glycine cleavage system protein GcvH [K02437]

Modules complete in this genome
Tetrahydrofolate biosynthesis, GTP => THF (M00126)
Glycine cleavage system (M00621)
